Organism: Zea mays ver5

Inferred computationally, by protein orthology, from the curated rice pathway; names of forms and residue numbers follow that pathway's proteins.

Steps in order:

(1) ent-copalyl diphosphate synthase
Equation: geranylgeranyl diphosphate => ent-copalyl diphosphate
Compartment: plastid stroma
Catalysed by: Homologues of ent-kaurene synthase [chloroplast], ent-copalyl diphosphate synthase activity (EC 5.5.1.13)
Where:
  geranylgeranyl diphosphate = 2-trans,6-trans,10-trans-geranylgeranyl diphosphate
  ent-copalyl diphosphate = 5beta,9alpha,10alpha-labda-8(20),13-dien-15-yl diphosphate
  Homologues of ent-kaurene synthase = any of Zm00001eb048020, Zm00001eb021200
Followed by: step 2

(2) Ent-kaurene synthase
Equation: ent-copalyl diphosphate [plastid stroma] => PPi [chloroplast] + ent-kaur-16-ene [plastid stroma]
Catalysed by: Zm00001eb071070 [chloroplast], ent-kaurene synthase activity (EC 4.2.3.19)
Where:
  ent-kaur-16-ene = ent-kaurene

Genes (3): Zm00001eb021200, Zm00001eb048020, Zm00001eb071070

These steps make up the pathway: Ent-kaurene biosynthesis
Plant Reactome R-ZMY-1119348; GO: ent-kaurene biosynthetic process (GO:0033332)

Parent pathway: Secondary metabolism